One subsystem of Path2Models BMID000000141104, a genome-scale metabolic model of Sorghum bicolor: 18 reactions and 44 genes.
The model assigns no subsystems; reactions are grouped by the KEGG pathway of their KEGG reaction, so a group may be only a fragment of its pathway. Arrows are two-way because the pipeline did not curate directions.

1. D-fructose-1,6-bisphosphate D-glyceraldehyde-3-phosphate-lyase (glycerone-phosphate-forming), EC 4.1.2.13
   D-fructofuranose 1,6-bisphosphate(4-) <-> D-glyceraldehyde 3-phosphate + glycerone phosphate  (intracellular)
   Genes: SORBI_03g008050 or SORBI_03g043140 or SORBI_04g019020 or SORBI_05g004590 or SORBI_08g004500 or SORBI_10g023850
   KEGG R01068, R01070

2. D-glyceraldehyde-3-phosphate aldose-ketose-isomerase, EC 5.3.1.1
   glycerone phosphate <-> D-glyceraldehyde 3-phosphate  (intracellular)
   Genes: SORBI_02g031030 or SORBI_03g006130
   KEGG R01015

3. D-Fructose 1-phosphate D-glyceraldehyde-3-phosphate-lyase, EC 4.1.2.13
   D-glyceraldehyde + glycerone phosphate <-> D-fructofuranose 1-phosphate(2-)  (intracellular)
   Genes: SORBI_03g008050 or SORBI_03g043140 or SORBI_04g019020 or SORBI_05g004590 or SORBI_08g004500 or SORBI_10g023850
   KEGG R02568

4. ATP:D-fructose-6-phosphate 1-phosphotransferase, EC 2.7.1.11
   H(+) + D-fructofuranose 1,6-bisphosphate(4-) + ADP <-> ATP + beta-D-fructofuranose 6-phosphate(2-)  (intracellular)
   Genes: SORBI_01g004810 or SORBI_01g022370 or SORBI_02g024680 or SORBI_03g003140 or SORBI_03g034060 or SORBI_06g019610 or SORBI_07g021500 or SORBI_09g006030 or SORBI_09g026150 or SORBI_10g003650 or SORBI_10g026540
   KEGG R00756, R04779

5. D-Fructose-1,6-bisphosphate 1-phosphohydrolase, EC 3.1.3.11
   H2O + D-fructofuranose 1,6-bisphosphate(4-) <-> beta-D-fructofuranose 6-phosphate(2-) + phosphate  (intracellular)
   Genes: SORBI_10g026540 or SORBI_01g004810 or SORBI_01g022370 or SORBI_02g024680 or SORBI_03g003140 or SORBI_03g034060 or SORBI_06g019610 or SORBI_07g021500 or SORBI_09g006030 or SORBI_09g026150 or SORBI_10g003650
   KEGG R00762, R04780

6. ATP:D-fructose 6-phosphotransferase, EC 2.7.1.1, 2.7.1.4
   H(+) + ADP + beta-D-fructofuranose 6-phosphate(2-) <-> beta-D-fructofuranose + ATP  (intracellular)
   Genes: SORBI_03g003190 or SORBI_03g033200 or SORBI_03g034230 or SORBI_03g045420 or SORBI_09g005840 or SORBI_09g018720 or SORBI_09g026080 or SORBI_03g042460 or SORBI_10g008280
   KEGG R00760, R00867

7. D-Glucitol:NAD+ 2-oxidoreductase, EC 1.1.1.12, 1.1.1.14, 1.1.1.15, 1.1.1.9
   H(+) + NADH(2-) + beta-D-fructofuranose <-> D-glucitol + NAD(+)  (intracellular)
   Genes: SORBI_07g025220
   KEGG R00875

8. beta-D-fructose-2,6-bisphosphate 2-phosphohydrolase, EC 3.1.3.25, 3.1.3.46
   H2O + beta-D-fructofuranose 2,6-bisphosphate(4-) <-> beta-D-fructofuranose 6-phosphate(2-) + phosphate  (intracellular)
   Genes: SORBI_01g038340 or SORBI_09g004780
   KEGG R00763, R02731

9. D-mannose-6-phosphate aldose-ketose-isomerase, EC 5.3.1.8
   beta-D-fructofuranose 6-phosphate(2-) <-> D-mannopyranose 6-phosphate(2-)  (intracellular)
   Genes: SORBI_05g023560
   KEGG R00772, R01819

10. ATP:D-mannose 6-phosphotransferase, EC 2.7.1.1, 2.7.1.7
   H(+) + D-mannopyranose 6-phosphate(2-) + ADP <-> D-mannopyranose + ATP  (intracellular)
   Genes: SORBI_03g003190 or SORBI_03g033200 or SORBI_03g034230 or SORBI_03g045420 or SORBI_09g005840 or SORBI_09g018720 or SORBI_09g026080
   KEGG R01326

11. Protein-N(pai)-phosphohistidine:sugar N(pai)-phosphotransferase, EC 2.7.1.69
   2 H(+) + D-mannopyranose 6-phosphate(2-) + Protein histidine <-> D-mannopyranose + Protein N(pi)-phospho-L-histidine  (intracellular)
   Genes: SORBI_03g003190 or SORBI_03g033200 or SORBI_03g034230 or SORBI_03g045420 or SORBI_09g005840 or SORBI_09g018720 or SORBI_09g026080
   KEGG R02630

12. D-mannose 6-phosphate 1,6-phosphomutase, EC 5.4.2.8
   alpha-D-mannose 1-phosphate(2-) <-> D-mannopyranose 6-phosphate(2-)  (intracellular)
   Genes: SORBI_06g033280
   KEGG R01818

13. diphosphate:D-fructose-6-phosphate 1-phosphotransferase, EC 2.7.1.90
   H(+) + D-fructofuranose 1,6-bisphosphate(4-) + phosphate <-> diphosphate(3-) + beta-D-fructofuranose 6-phosphate(2-)  (intracellular)
   Genes: SORBI_02g020400 or SORBI_04g030000 or SORBI_07g012720 or SORBI_10g008850
   KEGG R00764, R02073

14. GTP:alpha-D-mannose-1-phosphate guanylyltransferase, EC 2.7.7.13
   H(+) + GTP + alpha-D-mannose 1-phosphate(2-) <-> diphosphate(3-) + GDP-alpha-D-mannose  (intracellular)
   Genes: SORBI_01g043370 or SORBI_03g039740
   KEGG R00885

15. GDP-mannose 4,6-hydro-lyase (GDP-4-dehydro-6-deoxy-D-mannose-forming), EC 4.2.1.47
   H2O + GDP-4-dehydro-6-deoxy-alpha-D-mannose(2-) <-> GDP-alpha-D-mannose  (intracellular)
   Genes: SORBI_10g002550 or SORBI_10g002560
   KEGG R00888

16. GDP:D-mannose-1-phosphate guanylyltransferase, EC 2.7.7.22
   H(+) + GDP-alpha-D-mannose + phosphate <-> H(+) + GDP(2-) + alpha-D-mannose 1-phosphate(2-)  (intracellular)
   Genes: SORBI_01g043370 or SORBI_03g039740
   KEGG R00883

17. GDP-L-fucose:NADP+ 4-oxidoreductase (3,5-epimerizing), EC 1.1.1.271
   H(+) + GDP-4-dehydro-6-deoxy-alpha-D-mannose(2-) + NADPH <-> GDP-beta-L-fucose(2-) + NADP(+)  (intracellular)
   Genes: SORBI_10g025880 or SORBI_10g025890
   KEGG R05692

18. ATP:6-deoxy-L-galactose 1-phosphotransferase, EC 2.7.1.52
   H(+) + beta-L-fucose 1-phosphate(2-) + ADP <-> ATP + L-fucose  (intracellular)
   Genes: SORBI_01g049620
   KEGG R03161

Subsystem: Fructose and mannose metabolism